# Tyrosine metabolism - Bos javanicus (banteng)
KEGG pathway bjv00350
Organism: Bos javanicus (banteng) (Eukaryotes > Animals > Mammals > Artiodactyla)
The steps and any description are KEGG's general ones. This genome's genes are matched to them by orthology.
Only part of this genome's gene assignments is listed here.
Class: Metabolism > Amino acid metabolism

[Thyroid hormone biosynthesis, tyrosine => triiodothyronine/thyroxine (module M00043, complete in this genome)]
(1) L-Tyrosine => 3-Iodo-L-tyrosine. Hydroiodic acid + 3-Iodo-L-tyrosine <=> Iodine + L-Tyrosine (R03539, EC 1.11.1.8). Catalysed by thyroid peroxidase: TPO (133253265).
(2) 3-Iodo-L-tyrosine => 3,5-Diiodo-L-tyrosine. Hydroiodic acid + 3,5-Diiodo-L-tyrosine <=> 3-Iodo-L-tyrosine + Iodine (R03973, EC 1.11.1.8). Catalysed by thyroid peroxidase: TPO.
(3) 3,5-Diiodo-L-tyrosine => Triiodothyronine. 3-Iodo-L-tyrosine + 3,5-Diiodo-L-tyrosine + Hydrogen peroxide <=> Triiodothyronine + Dehydroalanine + 2 H2O (R03953, EC 1.11.1.8). Catalysed by thyroid peroxidase: TPO.
(4) From the product of step 2: 3,5-Diiodo-L-tyrosine => Thyroxine. 2 3,5-Diiodo-L-tyrosine + Hydrogen peroxide <=> Thyroxine + Dehydroalanine + 2 H2O (R03208, EC 1.11.1.8). Catalysed by thyroid peroxidase: TPO.

[Catecholamine biosynthesis, tyrosine => dopamine => noradrenaline => adrenaline (module M00042, complete in this genome)]
(1) L-Tyrosine => 3,4-Dihydroxy-L-phenylalanine. Tetrahydrobiopterin + L-Tyrosine + Oxygen <=> 3,4-Dihydroxy-L-phenylalanine + Dihydrobiopterin + H2O (R01815, EC 1.14.16.2). Catalysed by tyrosine 3-monooxygenase: TH (133241615).
(2) 3,4-Dihydroxy-L-phenylalanine => Dopamine. 3,4-Dihydroxy-L-phenylalanine <=> Dopamine + CO2 (R02080, EC 4.1.1.28). Catalysed by aromatic-L-amino-acid/L-tryptophan decarboxylase: DDC (133245784).
(3) Dopamine => L-Noradrenaline. Dopamine + 2 Ascorbate + Oxygen <=> L-Noradrenaline + 2 Monodehydroascorbate + H2O (R02535, EC 1.14.17.1). Catalysed by dopamine beta-monooxygenase: DBH (133257757).
(4) L-Noradrenaline => L-Adrenaline. S-Adenosyl-L-methionine + L-Noradrenaline <=> S-Adenosyl-L-homocysteine + L-Adrenaline (R02533, EC 2.1.1.28). Catalysed by phenylethanolamine N-methyltransferase: PNMT (133232352).

[Tyrosine degradation, tyrosine => homogentisate (module M00044, partly present)]
(1) L-Tyrosine => 3-(4-Hydroxyphenyl)pyruvate. L-Tyrosine + 2-Oxoglutarate <=> 3-(4-Hydroxyphenyl)pyruvate + L-Glutamate (R00734, EC 2.6.1.1, 2.6.1.5). Catalysed by tyrosine aminotransferase: TAT (133230395); aspartate aminotransferase, mitochondrial: GOT2 (133230253). Alternatively: L-Tyrosine + H2O + Oxygen <=> 3-(4-Hydroxyphenyl)pyruvate + Ammonia + Hydrogen peroxide (R00729, EC 1.4.3.2). Catalysed by L-amino-acid oxidase: IL4I1 (133230964), 133245226.
(2) 3-(4-Hydroxyphenyl)pyruvate => Homogentisate. Reaction R02521.
(3) Homogentisate => 4-Maleylacetoacetate. Homogentisate + Oxygen <=> 4-Maleylacetoacetate (R02519, EC 1.13.11.5). Catalysed by homogentisate 1,2-dioxygenase: HGD (133237851).
(4) 4-Maleylacetoacetate <=> 4-Fumarylacetoacetate (R03181, EC 5.2.1.2). Catalysed by maleylacetoacetate isomerase: GSTZ1 (133255033).
(5) 4-Fumarylacetoacetate => Acetoacetate + Fumarate. Acetoacetate + Fumarate <=> 4-Fumarylacetoacetate + H2O (R01364, EC 3.7.1.2). Catalysed by fumarylacetoacetase: FAH (133234254).

[Further reactions]
* 3,4-Dihydroxyphenylacetaldehyde => 3,4-Dihydroxyphenylacetate. 3,4-Dihydroxyphenylacetaldehyde + NAD+ + H2O <=> 3,4-Dihydroxyphenylacetate + NADH + H+ (R03300, EC 1.2.1.5). Catalysed by aldehyde dehydrogenase (NAD(P)+): ALDH3A1 (133232142), 133241547, ALDH3B1 (133241555).
* 3,4-Dihydroxyphenylacetate => Homovanillate. S-Adenosyl-L-methionine + 3,4-Dihydroxyphenylacetate <=> S-Adenosyl-L-homocysteine + Homovanillate (R03304, EC 2.1.1.6). Catalysed by catechol O-methyltransferase: TOMT (133226799), COMT (133229237).
* 3,4-Dihydroxyphenylacetaldehyde => 3,4-Dihydroxyphenylacetate. 3,4-Dihydroxyphenylacetaldehyde + NADP+ + H2O <=> 3,4-Dihydroxyphenylacetate + NADPH + H+ (R03302, EC 1.2.1.5). Catalysed by aldehyde dehydrogenase (NAD(P)+): ALDH3A1, 133241547, ALDH3B1.
* L-Dopachrome <=> 5,6-Dihydroxyindole-2-carboxylate (R03673, EC 5.3.3.12). Catalysed by dopachrome tautomerase: DCT (133258527).
* 5,6-Dihydroxyindole-2-carboxylate => 5,6-Indolequinone-2-carboxylic acid. 2 5,6-Dihydroxyindole-2-carboxylate + Oxygen <=> 2 5,6-Indolequinone-2-carboxylic acid + 2 H2O (R08965, EC 1.14.18.-). Catalysed by tyrosinase-related protein 1: TYRP1 (133252594).
* L-Tyrosine => Tyramine. L-Tyrosine <=> Tyramine + CO2 (R00736, EC 4.1.1.28). Catalysed by aromatic-L-amino-acid/L-tryptophan decarboxylase: DDC.
* Tyramine => 4-Hydroxyphenylacetaldehyde. Tyramine + H2O + Oxygen <=> 4-Hydroxyphenylacetaldehyde + Ammonia + Hydrogen peroxide (R02382, EC 1.4.3.4). Catalysed by monoamine oxidase: MAOB (133243453), MAOA (133243454).
* 4-Hydroxyphenylacetaldehyde <=> 4-Hydroxyphenylacetate. 4-Hydroxyphenylacetaldehyde + NAD+ + H2O <=> 4-Hydroxyphenylacetate + NADH + H+ (R02695, EC 1.2.1.5). Catalysed by aldehyde dehydrogenase (NAD(P)+): ALDH3A1, 133241547, ALDH3B1.
* 3-Fumarylpyruvate => Pyruvate + Fumarate. 3-Fumarylpyruvate + H2O <=> Fumarate + Pyruvate (R01085, EC 3.7.1.5). Catalysed by acylpyruvate hydrolase: FAHD1 (133238089).
* Gentisate aldehyde => 2,5-Dihydroxybenzoate. 2,5-Dihydroxybenzoate + Hydrogen peroxide <=> Gentisate aldehyde + Oxygen + H2O (R02657, EC 1.2.3.1). Catalysed by aldehyde oxidase: AOX1 (133226985), 133226993.
* 4-Hydroxyphenylacetaldehyde <=> 4-Hydroxyphenylacetate. 4-Hydroxyphenylacetaldehyde + NADP+ + H2O <=> 4-Hydroxyphenylacetate + NADPH + H+ (R02697, EC 1.2.1.5). Catalysed by aldehyde dehydrogenase (NAD(P)+): ALDH3A1, 133241547, ALDH3B1.
* 3-(4-Hydroxyphenyl)pyruvate <=> 2-Hydroxy-3-(4-hydroxyphenyl)propenoate (R03342, EC 5.3.2.1). Catalysed by phenylpyruvate tautomerase: MIF (133229150).
* Dopamine => 3,4-Dihydroxyphenylacetaldehyde. Dopamine + H2O + Oxygen <=> 3,4-Dihydroxyphenylacetaldehyde + Ammonia + Hydrogen peroxide (R04300, EC 1.4.3.4). Catalysed by monoamine oxidase: MAOB, MAOA.
* Dopamine => 3-Methoxytyramine. S-Adenosyl-L-methionine + Dopamine <=> S-Adenosyl-L-homocysteine + 3-Methoxytyramine (R04301, EC 2.1.1.6). Catalysed by catechol O-methyltransferase: TOMT, COMT.
* 3-Methoxytyramine => 3-Methoxy-4-hydroxyphenylacetaldehyde. 3-Methoxytyramine + H2O + Oxygen <=> 3-Methoxy-4-hydroxyphenylacetaldehyde + Hydrogen peroxide + Ammonia (R04890, EC 1.4.3.4). Catalysed by monoamine oxidase: MAOB, MAOA.
* 3-Methoxy-4-hydroxyphenylacetaldehyde => Homovanillate. 3-Methoxy-4-hydroxyphenylacetaldehyde + NAD+ + H2O <=> Homovanillate + NADH + H+ (R04888, EC 1.2.1.5). Catalysed by aldehyde dehydrogenase (NAD(P)+): ALDH3A1, 133241547, ALDH3B1.
* 3-Methoxy-4-hydroxyphenylacetaldehyde => Homovanillate. 3-Methoxy-4-hydroxyphenylacetaldehyde + NADP+ + H2O <=> Homovanillate + NADPH + H+ (R04889, EC 1.2.1.5). Catalysed by aldehyde dehydrogenase (NAD(P)+): ALDH3A1, 133241547, ALDH3B1.
* L-Noradrenaline => 3,4-Dihydroxymandelaldehyde. L-Noradrenaline + H2O + Oxygen <=> 3,4-Dihydroxymandelaldehyde + Ammonia + Hydrogen peroxide (R02532, EC 1.4.3.4). Catalysed by monoamine oxidase: MAOB, MAOA.
* 3,4-Dihydroxymandelaldehyde <=> 3,4-Dihydroxymandelate. 3,4-Dihydroxymandelaldehyde + NAD+ + H2O <=> 3,4-Dihydroxymandelate + NADH + H+ (R04882, EC 1.2.1.5). Catalysed by aldehyde dehydrogenase (NAD(P)+): ALDH3A1, 133241547, ALDH3B1.
* 3,4-Dihydroxymandelate <=> 3-Methoxy-4-hydroxymandelate. S-Adenosyl-L-methionine + 3,4-Dihydroxymandelate <=> S-Adenosyl-L-homocysteine + 3-Methoxy-4-hydroxymandelate (R04887, EC 2.1.1.6). Catalysed by catechol O-methyltransferase: TOMT, COMT.
* 3,4-Dihydroxymandelaldehyde <=> 3,4-Dihydroxymandelate. 3,4-Dihydroxymandelaldehyde + NADP+ + H2O <=> 3,4-Dihydroxymandelate + NADPH + H+ (R04883, EC 1.2.1.5). Catalysed by aldehyde dehydrogenase (NAD(P)+): ALDH3A1, 133241547, ALDH3B1.
* L-Noradrenaline => L-Normetanephrine. S-Adenosyl-L-methionine + L-Noradrenaline <=> S-Adenosyl-L-homocysteine + L-Normetanephrine (R02534, EC 2.1.1.6). Catalysed by catechol O-methyltransferase: TOMT, COMT.
* L-Normetanephrine => 3-Methoxy-4-hydroxyphenylglycolaldehyde. L-Normetanephrine + H2O + Oxygen <=> 3-Methoxy-4-hydroxyphenylglycolaldehyde + Ammonia + Hydrogen peroxide (R04893, EC 1.4.3.4). Catalysed by monoamine oxidase: MAOB, MAOA.
* 3-Methoxy-4-hydroxyphenylglycolaldehyde => 3-Methoxy-4-hydroxymandelate. 3-Methoxy-4-hydroxyphenylglycolaldehyde + NAD+ + H2O <=> 3-Methoxy-4-hydroxymandelate + NADH + H+ (R04891, EC 1.2.1.5). Catalysed by aldehyde dehydrogenase (NAD(P)+): ALDH3A1, 133241547, ALDH3B1.
* 3-Methoxy-4-hydroxyphenylglycolaldehyde => 3-Methoxy-4-hydroxymandelate. 3-Methoxy-4-hydroxyphenylglycolaldehyde + NADP+ + H2O <=> 3-Methoxy-4-hydroxymandelate + NADPH + H+ (R04892, EC 1.2.1.5). Catalysed by aldehyde dehydrogenase (NAD(P)+): ALDH3A1, 133241547, ALDH3B1.
* L-Adrenaline => 3,4-Dihydroxymandelaldehyde. L-Adrenaline + H2O + Oxygen <=> 3,4-Dihydroxymandelaldehyde + Methylamine + Hydrogen peroxide (R02919, EC 1.4.3.4). Catalysed by monoamine oxidase: MAOB, MAOA.
* L-Adrenaline => L-Metanephrine. S-Adenosyl-L-methionine + L-Adrenaline <=> S-Adenosyl-L-homocysteine + L-Metanephrine (R02920, EC 2.1.1.6). Catalysed by catechol O-methyltransferase: TOMT, COMT.
* L-Metanephrine => 3-Methoxy-4-hydroxyphenylglycolaldehyde. L-Metanephrine + H2O + Oxygen <=> 3-Methoxy-4-hydroxyphenylglycolaldehyde + Hydrogen peroxide + Methylamine (R04894, EC 1.4.3.4). Catalysed by monoamine oxidase: MAOB, MAOA.
* 3,4-Dihydroxyphenylethyleneglycol <=> 3,4-Dihydroxymandelaldehyde. 3,4-Dihydroxyphenylethyleneglycol + NAD+ <=> 3,4-Dihydroxymandelaldehyde + NADH + H+ (R04880, EC 1.1.1.1). Catalysed by S-(hydroxymethyl)glutathione dehydrogenase / alcohol dehydrogenase: ADH5 (133249339); alcohol dehydrogenase 6: 133249336; alcohol dehydrogenase 4: ADH4 (133249337).
* 3,4-Dihydroxyphenylethyleneglycol => 3-Methoxy-4-hydroxyphenylethyleneglycol. S-Adenosyl-L-methionine + 3,4-Dihydroxyphenylethyleneglycol <=> S-Adenosyl-L-homocysteine + 3-Methoxy-4-hydroxyphenylethyleneglycol (R04881, EC 2.1.1.6). Catalysed by catechol O-methyltransferase: TOMT, COMT.

[Modules complete in this genome]
* Thyroid hormone biosynthesis, tyrosine => triiodothyronine/thyroxine (M00043)
* Catecholamine biosynthesis, tyrosine => dopamine => noradrenaline => adrenaline (M00042)
